Organism: Sphaerisporangium album. Proteins placed by automatic annotation (unreviewed entries).

Member: aconitate hydratase (EC 4.2.1.3). Genes: DQ384_14610 (A0A367FJH7)
  citrate = D-threo-isocitrate [RHEA:10336]
Member: 3-isopropylmalate dehydratase (EC 4.2.1.33). Genes: leuC (DQ384_06785, A0A367FRG7)
  (2R,3S)-3-isopropylmalate = (2S)-2-isopropylmalate [RHEA:32287]

Pathway: propanoate degradation (organic acid metabolism) in Sphaerisporangium album.
